Organism: Chenopodium quinoa
Source: MapMan bin assignment (PLAZA 5.0)

Genes assigned to this bin (2):
- AUR62010579
- LOC110702521 (hydroxymethylglutaryl-CoA synthase-like)

MapMan bin: Secondary metabolism > terpenoids > mevalonate pathway > 3-hydroxy-3-methylglutaryl-CoA synthase
Identifier: 9.1.1.2
Parent bin: Secondary metabolism > terpenoids > mevalonate pathway
